Gut microbiome atlas model msp_1252: Glycerolipid metabolism
Organism: unclassified RF39 Mollicutes (metagenomic species pangenome msp_1252)
6 reactions.
The model file names no subsystems; reactions are grouped by the subsystem or pathway that their identifiers have in BiGG, VMH, KEGG or MetaCyc, so a group may be only a fragment of its pathway.

1. D-Glyceraldehyde:NAD+ oxidoreductase (rxn01286), EC 1.2.1.3
   H2O + NAD + D-Glyceraldehyde => NADH + 2 H+ + Glycerate  (cytosol)

2. Phosphatidylglycerol:membrane-derived-oligosaccharide-D-glucose (rxn06850), EC 2.7.8.20
   Phosphatidylglycerol + Diglucosyl-diacylglycerol <=> 1,2-Diacyl-sn-glycerol + Glycerophosphoglycoglycerolipid  (cytosol)

3. ATP:1,2-diacylglycerol 3-phosphotransferase (rxn06139), EC 2.7.1.107
   ATP + 1,2-Diacyl-sn-glycerol => ADP + 1,2-diacyl-sn-glycerol 3-phosphate  (cytosol)

4. 1,2-Diacyl-sn-glycerol acylhydrolase (rxn06217), EC 3.1.1.3, 3.1.1.79
   H2O + 1,2-Diacyl-sn-glycerol => Carboxylic acid + H+ + Glyceride  (cytosol)

5. Glycerol-ester acylhydrolase (rxn00983), EC 3.1.1.23, 3.1.1.79
   H2O + Glyceride => Carboxylic acid + H+ + Glycerol  (cytosol)

6. ATP:glycerol 3-phosphotransferase (rxn00615), EC 2.7.1.30
   ATP + Glycerol => ADP + Glycerol-3-phosphate  (cytosol)